L-threonine degradation via oxydo-reductase pathway in Streptomyces luteogriseus

Class: Amino-acid degradation. Proteins placed by automatic annotation (unreviewed entries).

Sub-pathway: glycine from L-threonine
Step 1 of 2: L-threonine 3-dehydrogenase (EC 1.1.1.103). Genes: tdh (BJ965_000951, A0A7W7DHS3)
  L-threonine + NAD(+) = (2S)-2-amino-3-oxobutanoate + NADH + H(+) [RHEA:13161]
Step 2 of 2: glycine C-acetyltransferase (EC 2.3.1.29). Genes: kbl (BJ965_000950, A0A7W7DHS9)
  glycine + acetyl-CoA = (2S)-2-amino-3-oxobutanoate + CoA [RHEA:20736]
